Organism: Macaca mulatta

Receptors in cell-cell communication lists:
- CD72: listed by ConnectomeDB2025; inferred from the human pair; PMID 11114375, 12882840, 17244710
- PLXNB1: listed by ConnectomeDB2025; inferred from the human pair; PMID 10520995, 11937491, 12198496, 17244710, 22189792
- PLXNB2: listed by ConnectomeDB2025; inferred from the human pair; PMID 15330859
- PTPRC: listed by ConnectomeDB2025; inferred from the human pair; PMID 8955171

Ligand: SEMA4D